Pathway: Polyketide sugar unit biosynthesis - Humisphaera borealis
KEGG pathway hbs00523
Organism: Humisphaera borealis (Prokaryotes > Bacteria > Planctomycetota > Humisphaera)
Projected from a reference pathway through KEGG orthologs, so not all of it need apply to this organism.
Class: Metabolism > Metabolism of terpenoids and polyketides

## dTDP-L-Rha biosynthesis, Glc-1P => dTDP-L-Rha (module M00793, complete in this genome)
(1) D-Glucose 1-phosphate => dTDP-glucose. dTTP + D-Glucose 1-phosphate <=> Diphosphate + dTDP-glucose (R02328, EC 2.7.7.24). Catalysed by glucose-1-phosphate thymidylyltransferase: rfbA (IPV69_18925).
(2) dTDP-glucose => dTDP-4-oxo-6-deoxy-D-glucose. dTDP-glucose <=> dTDP-4-oxo-6-deoxy-D-glucose + H2O (R06513, EC 4.2.1.46). Catalysed by dTDP-glucose 4,6-dehydratase: IPV69_01240, rfbB (IPV69_18935), IPV69_24840.
(3) dTDP-4-oxo-6-deoxy-D-glucose <=> dTDP-4-dehydro-beta-L-rhamnose (R06514, EC 5.1.3.13). Catalysed by dTDP-4-dehydrorhamnose 3,5-epimerase: rfbC (IPV69_20385).
(4) dTDP-4-dehydro-beta-L-rhamnose => dTDP-L-rhamnose. dTDP-L-rhamnose + NADP+ <=> dTDP-4-dehydro-beta-L-rhamnose + NADPH + H+ (R02777, EC 1.1.1.133). Catalysed by dTDP-4-dehydrorhamnose reductase: rfbD (IPV69_18955).

## Modules complete in this genome
dTDP-L-Rha biosynthesis, Glc-1P => dTDP-L-Rha (M00793)
